Receptor: Sstr2
Organism: Rattus norvegicus
Protein name: Somatostatin receptor type 2

Ligands in cell-cell communication lists:
1. Cort (Cortistatin): listed by ConnectomeDB2025; inferred from the human pair; PMID 9125122, 9650799
2. Sst (Somatostatin): listed by ConnectomeDB2025; inferred from the human pair; PMID 1346068, 7988476, 8702767, 9652348